Riboflavin/FAD biosynthesis in Desulforapulum autotrophicum HRM2

Genome GCF_000020365.1 (Thermodesulfobacteriota); 7 of 12 orthologous groups present.

- ribA, GTP cyclohydrolase II (COG0807; EC 3.5.4.25): HRM2_RS15430 (WP_015904970.1, 401 aa)
  GTP + 4 H2O = 2,5-diamino-6-hydroxy-4-(5-phosphoribosylamino)-pyrimidine + formate + 2 phosphate + 3 H(+)
- RibD1, Diaminohydroxyphosphoribosylaminopyrimidine deaminase (COG0117; EC 3.5.4.26): HRM2_RS15440 (WP_041274024.1, 370 aa)
  2,5-diamino-6-hydroxy-4-(5-phosphoribosylamino)-pyrimidine + H2O + H(+) = 5-amino-6-(5-phospho-D-ribosylamino)uracil + NH4(+)
- RibD2, 5-amino-6-(5-phosphoribosylamino)uracil reductase (COG1985; EC 1.1.1.193): HRM2_RS15440 (WP_041274024.1, 370 aa)
  5-amino-6-(5-phospho-D-ribitylamino)uracil + NADP(+) = 5-amino-6-(5-phospho-D-ribosylamino)uracil + NADPH + H(+)
- RibB, 3,4-dihydroxy-2-butanone 4-phosphate synthase (COG0108; EC 4.1.99.12): HRM2_RS14020 (WP_015904686.1, 217 aa), HRM2_RS15430 (WP_015904970.1, 401 aa)
  D-ribulose 5-phosphate = (2S)-2-hydroxy-3-oxobutyl phosphate + formate + H(+)
- RibE, 6,7-dimethyl-8-ribityllumazine synthase (COG0054; EC 2.5.1.78): HRM2_RS15425 (WP_015904969.1, 157 aa)
  (2S)-2-hydroxy-3-oxobutyl phosphate + 5-amino-6-(D-ribitylamino)uracil = 6,7-dimethyl-8-(1-D-ribityl)lumazine + phosphate + 2 H2O + H(+)
- RibC, Riboflavin synthase (COG0307; EC 2.5.1.9): HRM2_RS15435 (WP_015904971.1, 222 aa)
  2 6,7-dimethyl-8-(1-D-ribityl)lumazine + H(+) = 5-amino-6-(D-ribitylamino)uracil + riboflavin
- RibF1, FAD synthase (COG0196; EC 2.7.7.2): HRM2_RS13360 (WP_015904553.1, 309 aa)
  FMN + ATP + H(+) = FAD + diphosphate
Not found in this genome: gch3 (COG2429), ArfB (COG1402), RibCA (COG1731), RifK (COG1339), RibL (COG0615)
